Organism: Paxillus rubicundulus Ve08.2h10. Proteins placed by automatic annotation (unreviewed entries).

Sub-pathway: 2-oxobutanoate from L-threonine
Step 1 of 1: threonine ammonia-lyase (EC 4.3.1.19). Genes: PAXRUDRAFT_830168 (A0A0D0DZ74), PAXRUDRAFT_8883 (A0A0D0ECI1)
  L-threonine = 2-oxobutanoate + NH4(+) [RHEA:22108]

Sub-pathway: L-isoleucine from 2-oxobutanoate
Step 1 of 4: acetolactate synthase (EC 2.2.1.6). Genes: PAXRUDRAFT_830925 (A0A0D0D4A3)
  2 pyruvate + H(+) = (2S)-2-acetolactate + CO2 [RHEA:25249]
Step 2 of 4: ketol-acid reductoisomerase (NADP(+)) (EC 1.1.1.86); ketol-acid reductoisomerase [NAD(P)(+)] (EC 1.1.1.383). Genes: PAXRUDRAFT_829977 (A0A0D0DLX0)
  (2R)-2,3-dihydroxy-3-methylbutanoate + NADP(+) = (2S)-2-acetolactate + NADPH + H(+) [RHEA:22068]
  (2R,3R)-2,3-dihydroxy-3-methylpentanoate + NADP(+) = (S)-2-ethyl-2-hydroxy-3-oxobutanoate + NADPH + H(+) [RHEA:13493]
Step 3 of 4: dihydroxy-acid dehydratase (EC 4.2.1.9). Genes: PAXRUDRAFT_828679 (A0A0D0E0Z5)
  (2R)-2,3-dihydroxy-3-methylbutanoate = 3-methyl-2-oxobutanoate + H2O [RHEA:24809]
  (2R,3R)-2,3-dihydroxy-3-methylpentanoate = (S)-3-methyl-2-oxopentanoate + H2O [RHEA:27694]
Step 3 of 4: dihydroxy-acid dehydratase (EC 4.2.1.9). Genes: PAXRUDRAFT_131209 (A0A0D0ECS0)
  (2R,3R)-2,3-dihydroxy-3-methylpentanoate = (S)-3-methyl-2-oxopentanoate + H2O [RHEA:27694]
  (2R)-2,3-dihydroxy-3-methylbutanoate = 3-methyl-2-oxobutanoate + H2O [RHEA:24809]

Not placed at a step:
Other members. Genes: PAXRUDRAFT_823724 (A0A0D0DV77)

Pathway: L-isoleucine biosynthesis (amino-acid biosynthesis) in Paxillus rubicundulus Ve08.2h10.
